# Cellular respiration > oxidative phosphorylation > NADH dehydrogenase complex > electron input (module N) > NQO1 component

Organism: Galdieria sulphuraria
Source: MapMan bin assignment (Mercator4 X4, Ensembl Plants 39)

Genes assigned to this bin (1):
- Gasu_60740 (NADH dehydrogenase (ubiquinone) flavoprotein 1)

Identifier: 2.4.1.1.1
Parent bin: Cellular respiration > oxidative phosphorylation > NADH dehydrogenase complex > electron input (module N)
